Pathway: Sulfur metabolism - Sulfitobacter faviae
KEGG pathway sfav00920
Organism: Sulfitobacter faviae (Prokaryotes > Bacteria > Alphaproteobacteria > Sulfitobacter)
Derived from the reference map by orthology, which does not show that the pathway is active here.
Class: Metabolism > Energy metabolism

Cysteine biosynthesis, serine => cysteine (module M00021, complete in this genome):
1. L-Serine => O-Acetyl-L-serine. L-Serine + Acetyl-CoA <=> O-Acetyl-L-serine + CoA (R00586, EC 2.3.1.30). Catalysed by serine O-acetyltransferase: cysE (PL335_09105).
2. O-Acetyl-L-serine + Hydrogen sulfide => L-Cysteine. O-Acetyl-L-serine + Hydrogen sulfide <=> L-Cysteine + Acetate (R00897, EC 2.5.1.47). Catalysed by cysteine synthase: PL335_07990.

Dimethylsulfoniopropionate (DMSP) degradation, demethylation pathway, DMSP => methanethiol (module M00990, partly present):
1. S,S-Dimethyl-beta-propiothetin => 3-(Methylthio)propanoate. Reaction R10333. No gene is listed for this step.
2. 3-(Methylthio)propanoate => 3-(Methylthio)propanoyl-CoA. ATP + 3-(Methylthio)propanoate + CoA <=> AMP + Diphosphate + 3-(Methylthio)propanoyl-CoA (R10820, EC 6.2.1.44). Catalysed by 3-(methylthio)propionyl---CoA ligase: PL335_03530, PL335_07205.
3. 3-(Methylthio)propanoyl-CoA => 3-(Methylthio)acryloyl-CoA. 3-(Methylthio)propanoyl-CoA + Acceptor <=> 3-(Methylthio)acryloyl-CoA + Reduced acceptor (R11130, EC 1.3.99.41). Catalysed by 3-(methylsulfanyl)propanoyl-CoA dehydrogenase: PL335_03015, PL335_03570.
4. 3-(Methylthio)acryloyl-CoA => Methanethiol + Acetaldehyde. Reaction R10936. No gene is listed for this step.

Further reactions:
  Sulfate <=> Adenylyl sulfate. ATP + Sulfate <=> Diphosphate + Adenylyl sulfate (R00529, EC 2.7.7.4). Catalysed by sulfate adenylyltransferase: PL335_03350.
  3'-Phosphoadenylyl sulfate => Sulfite. Thioredoxin + 3'-Phosphoadenylyl sulfate <=> Thioredoxin disulfide + Sulfite + Adenosine 3',5'-bisphosphate (R02021, EC 1.8.4.8). Catalysed by phosphoadenosine phosphosulfate reductase: PL335_05890.
  Sulfite <=> Hydrogen sulfide. Hydrogen sulfide + 3 NADP+ + 3 H2O <=> Sulfite + 3 NADPH + 3 H+ (R00858, EC 1.8.1.2). Catalysed by sulfite reductase (NADPH) hemoprotein beta-component: PL335_05895.
  Thiosulfate => Sulfate. Thiosulfate + 5 H2O + 8 Ferricytochrome c <=> 2 Sulfate + 8 Ferrocytochrome c + 10 H+ (R10151). Catalysed by L-cysteine S-thiosulfotransferase: soxA (PL335_09380); L-cysteine S-thiosulfotransferase: soxX (PL335_09395); S-sulfosulfanyl-L-cysteine sulfohydrolase: soxB (PL335_09375); sulfane dehydrogenase subunit SoxC: soxC (PL335_09370); sulfur-oxidizing protein SoxY: soxY (PL335_09390); sulfur-oxidizing protein SoxZ: soxZ (PL335_09385); S-disulfanyl-L-cysteine oxidoreductase SoxD: PL335_09365.
  3'-Phosphoadenylyl sulfate => Adenylyl sulfate. 3'-Phosphoadenylyl sulfate + H2O <=> Adenylyl sulfate + Orthophosphate (R00508, EC 3.1.3.7). Catalysed by 3'(2'), 5'-bisphosphate nucleotidase: cysQ (PL335_00075).
  O-Succinyl-L-homoserine + Hydrogen sulfide => Succinate + L-Homocysteine. O-Succinyl-L-homoserine + Hydrogen sulfide <=> L-Homocysteine + Succinate (R01288, EC 2.5.1.48, 2.5.1.-). Catalysed by cystathionine gamma-synthase: PL335_09855; O-succinylhomoserine sulfhydrylase: metZ (PL335_05085).
  Sulfite => Sulfate. Sulfite + Quinone + H2O <=> Sulfate + Hydroquinone (R11487, EC 1.8.5.6). Catalysed by sulfite dehydrogenase (quinone) subunit SoeA: PL335_14900; sulfite dehydrogenase (quinone) subunit SoeB: PL335_14905; sulfite dehydrogenase (quinone) subunit SoeC: PL335_14910.
  Thiosulfate => Sulfite. Thiosulfate + Cyanide ion <=> Sulfite + Thiocyanate (R01931, EC 2.8.1.1). Catalysed by thiosulfate/3-mercaptopyruvate sulfurtransferase: sseA (PL335_01485).
  L-Homoserine => O-Succinyl-L-homoserine. Succinyl-CoA + L-Homoserine <=> CoA + O-Succinyl-L-homoserine (R01777, EC 2.3.1.46). Catalysed by homoserine O-succinyltransferase/O-acetyltransferase: metA (PL335_06890).

Other genes on the map:
  PL335_07630: ABC transporter substrate-binding protein [K15551]
  PL335_07640: ABC transporter permease subunit [K15552]
  PL335_07635: ABC transporter ATP-binding protein [K10831; EC 7.6.2.7]

Modules complete in this genome:
  Cysteine biosynthesis, serine => cysteine (M00021)
  Sulfur oxidation, SOX system, thiosulfate => sulfate (M00595)
